LPS lipid A biosynthesis in Glycomyces harbinensis

Class: Bacterial outer membrane biogenesis. Proteins placed by automatic annotation (unreviewed entries).

Member: glucosamine-1-phosphate N-acetyltransferase (EC 2.3.1.157); UDP-N-acetylglucosamine diphosphorylase (EC 2.7.7.23). Genes: glmU (SAMN05216270_103167, A0A1G6TX16)
  alpha-D-glucosamine 1-phosphate + acetyl-CoA = N-acetyl-alpha-D-glucosamine 1-phosphate + CoA + H(+) [RHEA:13725]
  N-acetyl-alpha-D-glucosamine 1-phosphate + UTP + H(+) = UDP-N-acetyl-alpha-D-glucosamine + diphosphate [RHEA:13509]
